Pathway: Protein export - Cohnella candida
KEGG pathway coh03060
Organism: Cohnella candida (Prokaryotes > Bacteria > Bacilli > Cohnella)
Genes are placed on KEGG's reference pathway by orthology. The organism may not use every step.
Class: Genetic Information Processing > Folding, sorting and degradation

[Genes]
secY (EAV92_16545): preprotein translocase subunit SecY [K03076]
secE (EAV92_16725): preprotein translocase subunit SecE [K03073]
secG (EAV92_21335): preprotein translocase subunit SecG [K03075]
secD (EAV92_11735): protein translocase subunit SecD [K03072]
secF (EAV92_11730): protein translocase subunit SecF [K03074]
yajC (EAV92_11765): preprotein translocase subunit YajC [K03210]
EAV92_19550: YidC/Oxa1 family membrane protein insertase [K03217]
secA (EAV92_17090): preprotein translocase subunit SecA [K03070; EC 7.4.2.8]
EAV92_04865: signal recognition particle protein [K03106; EC 3.6.5.4]
ffs (EAV92_20390): signal recognition particle sRNA large type [K01983]
ftsY (EAV92_04845): signal recognition particle-docking protein FtsY [K03110]
tatA (EAV92_15070): twin-arginine translocase TatA/TatE family subunit [K03116]
tatA (EAV92_15630): twin-arginine translocase TatA/TatE family subunit [K03116]
tatC (EAV92_15065): twin-arginine translocase subunit TatC [K03118]
tatC (EAV92_15625): twin-arginine translocase subunit TatC [K03118]
lepB (EAV92_04895): signal peptidase I [K03100; EC 3.4.21.89]
lepB (EAV92_09385): signal peptidase I [K03100; EC 3.4.21.89]
lepB (EAV92_23485): signal peptidase I [K03100; EC 3.4.21.89]
lepB (EAV92_23785): signal peptidase I [K03100; EC 3.4.21.89]
lspA (EAV92_04080): signal peptidase II [K03101; EC 3.4.23.36]
lspA (EAV92_07390): signal peptidase II [K03101; EC 3.4.23.36]
lspA (EAV92_12705): signal peptidase II [K03101; EC 3.4.23.36]
lspA (EAV92_18590): signal peptidase II [K03101; EC 3.4.23.36]
